Tyrosine metabolism - Algoriphagus halophilus
KEGG pathway ahap00350
Organism: Algoriphagus halophilus (Prokaryotes > Bacteria > Bacteroidota > Algoriphagus)
The steps and any description are KEGG's general ones. This genome's genes are matched to them by orthology.
Only part of this genome's gene assignments is listed here.
Class: Metabolism > Amino acid metabolism

Reactions:
* L-Tyrosine <=> 3-(4-Hydroxyphenyl)pyruvate. L-Tyrosine + 2-Oxoglutarate <=> 3-(4-Hydroxyphenyl)pyruvate + L-Glutamate (R00734, EC 2.6.1.9). Catalysed by histidinol-phosphate aminotransferase: hisC (V8V91_27585).
* 4-Fumarylacetoacetate => Acetoacetate + Fumarate. Acetoacetate + Fumarate <=> 4-Fumarylacetoacetate + H2O (R01364, EC 3.7.1.2). Catalysed by fumarylacetoacetase: fahA (V8V91_07565).
* 3,4-Dihydroxyphenylethyleneglycol <=> 3,4-Dihydroxymandelaldehyde. 3,4-Dihydroxyphenylethyleneglycol + NAD+ <=> 3,4-Dihydroxymandelaldehyde + NADH + H+ (R04880, EC 1.1.1.1). Catalysed by alcohol dehydrogenase: V8V91_24660.
